L-lysine biosynthesis via DAP pathway in Neobacillus cucumis

Class: Amino-acid biosynthesis. Proteins placed by automatic annotation (unreviewed entries).

Sub-pathway: (S)-tetrahydrodipicolinate from L-aspartate
Step 1 of 4: aspartate kinase (EC 2.7.2.4). Genes: CVD27_18905 (A0A2N5HAP7), CVD27_18095 (A0A2N5HB54), CVD27_08475 (A0A2N5HM26)
  L-aspartate + ATP = 4-phospho-L-aspartate + ADP [RHEA:23776]
Step 2 of 4: aspartate-semialdehyde dehydrogenase (EC 1.2.1.11). Genes: asd (CVD27_08470, A0A2N5HM54)
  L-aspartate 4-semialdehyde + phosphate + NADP(+) = 4-phospho-L-aspartate + NADPH + H(+) [RHEA:24284]
Step 3 of 4: 4-hydroxy-tetrahydrodipicolinate synthase (EC 4.3.3.7). Genes: dapA (CVD27_20625, A0A2N5H9U5), dapA (CVD27_18440, A0A2N5HAZ8), dapA (CVD27_08480, A0A2N5HM24), dapA (CVD27_03840, A0A2N5HSP7)
  L-aspartate 4-semialdehyde + pyruvate = (2S,4S)-4-hydroxy-2,3,4,5-tetrahydrodipicolinate + H2O + H(+) [RHEA:34171]
Step 4 of 4: 4-hydroxy-tetrahydrodipicolinate reductase (EC 1.17.1.8). Genes: dapB (CVD27_21610, A0A2N5H9G1)
  (S)-2,3,4,5-tetrahydrodipicolinate + NAD(+) + H2O = (2S,4S)-4-hydroxy-2,3,4,5-tetrahydrodipicolinate + NADH + H(+) [RHEA:35323]
  (S)-2,3,4,5-tetrahydrodipicolinate + NADP(+) + H2O = (2S,4S)-4-hydroxy-2,3,4,5-tetrahydrodipicolinate + NADPH + H(+) [RHEA:35331]

Sub-pathway: LL-2,6-diaminopimelate from (S)-tetrahydrodipicolinate (acetylase route)
Step 1 of 3: tetrahydrodipicolinate N-acetyltransferase (EC 2.3.1.89). Genes: dapD (CVD27_07520, A0A2N5HLI6)
  (S)-2,3,4,5-tetrahydrodipicolinate + acetyl-CoA + H2O = L-2-acetamido-6-oxoheptanedioate + CoA [RHEA:13085]
Step 3 of 3: N-acetyldiaminopimelate deacetylase (EC 3.5.1.47). Genes: CVD27_07525 (A0A2N5HLL5)
  N-acetyl-(2S,6S)-2,6-diaminopimelate + H2O = (2S,6S)-2,6-diaminopimelate + acetate [RHEA:20405]

Sub-pathway: DL-2,6-diaminopimelate from LL-2,6-diaminopimelate
Step 1 of 1: diaminopimelate epimerase (EC 5.1.1.7). Genes: dapF (CVD27_24600, A0A2N5H7S3)
  (2S,6S)-2,6-diaminopimelate = meso-2,6-diaminopimelate [RHEA:15393]

Sub-pathway: L-lysine from DL-2,6-diaminopimelate
Step 1 of 1: diaminopimelate decarboxylase (EC 4.1.1.20). Genes: lysA (CVD27_23530, A0A2N5H7Y1)
  meso-2,6-diaminopimelate + H(+) = L-lysine + CO2 [RHEA:15101]
